Clusters of the STRING functional association network
Organism: Burkholderia cenocepacia
Each line gives the genes, then the name.

speE, DM40_1804, DM40_2996, speD, DM40_4851, DM40_4852, DM40_4853, speE-2, DM40_4855, DM40_5093, DM40_67, DM40_68 -> Mixed, incl. Spermidine biosynthetic process, and Orn/Lys/Arg decarboxylase, major domain
DM40_4851, DM40_4852, DM40_4853, speE-2, DM40_4855 -> Mixed, incl. Polyamine biosynthesis domain, and RNA polymerase
cyaY, DM40_1209, erpA, DM40_1420, hrcA, DM40_1439, grpE, dnaK, dnaJ, groES_2, groL, clpA, clpS, DM40_1916, DM40_1917, hflB, hflC, hflK, hflX, yccA, clpB, lon, clpX, clpP, DM40_2637, DM40_2744, iscX, fdx, hscA, hscB, iscA, iscU, iscS, iscR, htpG, groL-2, groS-2, DM40_3658, DM40_3659, DM40_3660, DM40_3661, DM40_4211, DM40_4436, hflB-2, groL-3, groS, DM40_4926, DM40_4927, DM40_4928, DM40_5034, DM40_5035, DM40_5238, DM40_5660, DM40_5715, DM40_654, hslV, hslU, htpX -> Mixed, incl. Unfolded protein binding, and ATPase, AAA-type, core
DM40_3716, DM40_3717, DM40_3718, DM40_3720, DM40_5032, xadA-2 -> Mixed, incl. Serralysin-like metalloprotease, C-terminal, and Band-7 stomatin-like
cyaY, DM40_1209, erpA, DM40_1420, hrcA, DM40_1439, grpE, dnaK, dnaJ, groES_2, groL, clpA, clpS, DM40_1916, DM40_1917, clpB, lon, clpX, clpP, DM40_2744, iscX, fdx, hscA, hscB, iscA, iscU, iscS, iscR, htpG, groL-2, groS-2, DM40_3658, DM40_3659, DM40_3660, DM40_3661, DM40_4211, DM40_4436, groL-3, groS, DM40_5034, DM40_5035, DM40_5238, DM40_5660, DM40_5715, DM40_654, hslV, hslU -> Mixed, incl. Unfolded protein binding, and Iron-sulfur cluster assembly
DM40_1012, DM40_1755, DM40_1756, DM40_1757, DM40_1759, astC, aruF, astA, astD, astB, astE, DM40_2837, DM40_2872, DM40_2985, DM40_3224, DM40_3318, DM40_4562, pbpC -> Mixed, incl. Arginine catabolic process, and EamA domain
astC, aruF, astA, astD, astB, astE, DM40_2872, DM40_3224, DM40_3318, DM40_4562, pbpC -> Mixed, incl. Arginine catabolic process, and Peptidase inhibitor activity
aruF, astA, astD, astB, astE -> Arginine catabolic process
DM40_1209, DM40_1420, hrcA, DM40_1439, grpE, dnaK, dnaJ, groES_2, groL, clpA, clpS, DM40_1916, DM40_1917, clpB, lon, clpX, clpP, DM40_2744, htpG, groL-2, groS-2, DM40_3658, DM40_3659, DM40_3660, DM40_3661, DM40_4211, DM40_4436, groL-3, groS, DM40_5034, DM40_5035, DM40_5238, DM40_5660, DM40_654, hslV, hslU -> Unfolded protein binding, and ATPase, AAA-type, core
DM40_1012, DM40_1755, DM40_1756, DM40_1757, DM40_1759, DM40_2837, DM40_2985 -> Mixed, incl. Branched-chain amino acid transport, AzlD, and Branched-chain amino acid transport, permease
DM40_1209, hrcA, DM40_1439, grpE, dnaK, dnaJ, groES_2, groL, DM40_1916, DM40_1917, clpB, lon, clpX, clpP, DM40_2744, htpG, groL-2, groS-2, DM40_3660, DM40_4436, groL-3, groS, DM40_5034, DM40_5035, DM40_5238, DM40_5660, DM40_654, hslV, hslU -> Unfolded protein binding, and ATPase, AAA-type, core
DM40_1209, hrcA, DM40_1439, grpE, dnaK, dnaJ, groES_2, groL, clpB, lon, clpX, clpP, DM40_2744, htpG, groL-2, groS-2, DM40_3660, groL-3, groS, DM40_5660, DM40_654, hslV, hslU -> ATP-dependent protein folding chaperone, and Stress response
DM40_1209, hrcA, grpE, dnaK, dnaJ, groES_2, groL, clpB, htpG, groL-2, groS-2, DM40_3660, groL-3, groS, DM40_5660, DM40_654, hslV, hslU -> ATP-dependent protein folding chaperone, and Stress response
DM40_1853, DM40_2217, DM40_2310, DM40_3037, DM40_3195, DM40_3196, DM40_3404, DM40_3499, DM40_3536, DM40_3603, DM40_3792, DM40_3793, DM40_3794, DM40_3795, DM40_3796, DM40_3797, cheB, DM40_3997, DM40_3998, DM40_4105, DM40_4106, DM40_436, DM40_4371, DM40_4512, DM40_4615, DM40_4616, DM40_4, DM40_5082, DM40_5198, DM40_5232, DM40_5258, DM40_5292, DM40_5341, DM40_5378, DM40_5409, DM40_5705, DM40_5706, DM40_570, DM40_5731, DM40_5732 -> His Kinase A (phosphoacceptor) domain, and GGDEF domain
DM40_1853, DM40_2217, DM40_2310, DM40_3037, DM40_3195, DM40_3196, DM40_3404, DM40_3499, DM40_3536, DM40_3603, DM40_3792, DM40_3997, DM40_3998, DM40_4105, DM40_4371, DM40_4512, DM40_4615, DM40_4616, DM40_4, DM40_5082, DM40_5198, DM40_5232, DM40_5292, DM40_5341, DM40_5378, DM40_5409, DM40_5705, DM40_570, DM40_5732 -> Mixed, incl. Motif C-terminal to PAS motifs (likely to contribute to PAS structural domain), and GGDEF domain
DM40_1853, DM40_2217, DM40_2310, DM40_3037, DM40_3195, DM40_3404, DM40_3499, DM40_3536, DM40_3603, DM40_3792, DM40_3997, DM40_3998, DM40_4371, DM40_4512, DM40_5082, DM40_5198, DM40_5232, DM40_5292, DM40_5341, DM40_5378, DM40_5409, DM40_5705, DM40_5732 -> His Kinase A (phosphoacceptor) domain, and PAS fold-3
hrcA, grpE, dnaK, dnaJ, groES_2, groL, htpG, groL-2, groS-2, DM40_3660, groL-3, groS, DM40_5660 -> ATP-dependent protein folding chaperone, and Stress response
DM40_3037, DM40_3195, DM40_3404, DM40_3499, DM40_3536, DM40_3603, DM40_3792, DM40_3997, DM40_3998, DM40_4371, DM40_5082, DM40_5198, DM40_5232, DM40_5292, DM40_5341, DM40_5378, DM40_5409, DM40_5705 -> Motif C-terminal to PAS motifs (likely to contribute to PAS structural domain), and His Kinase A (phosphoacceptor) domain
DM40_3037, DM40_3404, DM40_3499, DM40_3536, DM40_3603, DM40_3792, DM40_3997, DM40_3998, DM40_4371, DM40_5198, DM40_5232, DM40_5341 -> Motif C-terminal to PAS motifs (likely to contribute to PAS structural domain), and Histidine Phosphotransfer domain
DM40_3037, DM40_3404, DM40_3792, DM40_4371, DM40_5232, DM40_5341 -> Motif C-terminal to PAS motifs (likely to contribute to PAS structural domain), and Signal transduction histidine kinase, dimerisation/phosphoacceptor domain superfamily
hrcA, grpE, dnaK, dnaJ, groL-2, groS-2 -> Stress response, and Chaperonin 10 Kd subunit
DM40_3793, DM40_3794, DM40_3795, DM40_3796, DM40_3797, cheB -> CheW-like domain, and MCP methyltransferase, CheR-type
DM40_2246, tar, DM40_3402, DM40_3754, cheB-2, DM40_4117, DM40_4121, DM40_4309, DM40_4369, DM40_958, cheA, cheW, DM40_961, DM40_962, cheD, cheB-3, cheY, cheZ -> Bacterial chemotaxis
tar, cheB-2, DM40_4117, DM40_4121, DM40_4309, DM40_958, cheA, cheW, DM40_961, DM40_962, cheB-3, cheY, cheZ -> Bacterial chemotaxis
cheB-2, cheA, cheW, DM40_961, DM40_962 -> CheW-like domain, and MCP methyltransferase, CheR-type
phoB, phoR, DM40_1988, DM40_1989, DM40_248, DM40_249, ompR, DM40_2594, DM40_279, DM40_280, DM40_3107, DM40_3108, DM40_3662, DM40_3663, DM40_36, ompR-2, DM40_3861, DM40_4029, DM40_4030, DM40_4270, DM40_4271, DM40_4302, DM40_4303, DM40_4397, DM40_4398, DM40_4803, DM40_4879, DM40_4881, DM40_4890, rstA, DM40_5031, DM40_5165, DM40_5205, DM40_5284, DM40_5306, DM40_5307, DM40_5340, DM40_5718, DM40_5719, DM40_5818, DM40_5820, DM40_805, DM40_806, DM40_851, basR_3 -> Two-component regulatory system, and Peptidyl-histidine modification
phoB, phoR, DM40_1988, DM40_1989, DM40_248, DM40_249, ompR, DM40_2594, DM40_279, DM40_280, DM40_3107, DM40_3108, DM40_3662, DM40_3663, DM40_36, ompR-2, DM40_4029, DM40_4030, DM40_4270, DM40_4271, DM40_4302, DM40_4303, DM40_4397, DM40_4398, DM40_4803, DM40_4879, DM40_4881, DM40_4890, rstA, DM40_5031, DM40_5165, DM40_5205, DM40_5284, DM40_5340, DM40_5718, DM40_5719, DM40_5818, DM40_5820, DM40_805, DM40_806 -> Two-component regulatory system, and Peptidyl-histidine modification
phoB, phoR, DM40_248, DM40_249, DM40_279, DM40_280, DM40_3662, DM40_3663, DM40_4029, DM40_4030, DM40_4270, DM40_4271, DM40_4302, DM40_4303, DM40_4397, DM40_4398, DM40_4879, DM40_4881, DM40_4890, rstA, DM40_5031, DM40_5165, DM40_5205, DM40_5718, DM40_5719, DM40_5818, DM40_5820, DM40_805, DM40_806 -> Two-component regulatory system, and Peptidyl-histidine modification
phoB, phoR, DM40_248, DM40_249, DM40_4029, DM40_4030, DM40_4302, DM40_4303, DM40_4397, DM40_4398, DM40_4879, DM40_4881, DM40_5031, DM40_5165, DM40_5205, DM40_5718, DM40_5719, DM40_5818, DM40_5820 -> Mixed, incl. Two-component regulatory system, and CHASE2 is an extracellular sensory domain, which is present in various classes of transmembrane receptors that are parts of signal transduction pathways in bacteria. Specifically, CHASE2 domains are found in histidine kinases, adenylate cyclases, ...
phoB, phoR, DM40_4029, DM40_4030, DM40_4397, DM40_4398, DM40_5031, DM40_5165, DM40_5205, DM40_5718, DM40_5719 -> Mixed, incl. Transcriptional regulatory protein, C terminal, and CHASE2 is an extracellular sensory domain, which is present in various classes of transmembrane receptors that are parts of signal transduction pathways in bacteria. Specifically, CHASE2 domains are found in histidine kinases, adenylate cyclases, ...
phoB, phoR, DM40_4029, DM40_4030, DM40_5165, DM40_5205 -> PAS domain, and OmpR/PhoB-type DNA-binding domain
htpG, DM40_3660, groL-3, groS, DM40_5660 -> ATP-dependent protein folding chaperone, and Unfolded protein binding
DM40_280, DM40_3662, DM40_3663, DM40_4270, DM40_4271, DM40_805 -> Two-component sensor kinase, N-terminal, and Transcriptional regulatory protein, C terminal
ompR, DM40_2594, DM40_36, ompR-2, DM40_5284, DM40_5340 -> Two-component regulatory system, and Transcriptional regulatory protein, C terminal
DM40_2869, DM40_3390, DM40_3391, DM40_3543, DM40_3666, DM40_3667, DM40_3996, DM40_4359, DM40_4360, DM40_4426, DM40_4427, DM40_643, DM40_658, DM40_659, DM40_810 -> Histidine kinase, and Helix_turn_helix, Lux Regulon
DM40_2869, DM40_3543, DM40_3666, DM40_3667, DM40_3996, DM40_4359, DM40_4360, DM40_643, DM40_658, DM40_659 -> Signal transduction histidine kinase, subgroup 3, dimerisation and phosphoacceptor domain, and Helix_turn_helix, Lux Regulon
DM40_2869, DM40_3996, DM40_4359, DM40_4360, DM40_643 -> Mixed, incl. Response regulator receiver domain, and Signal transduction histidine kinase, subgroup 3, dimerisation and phosphoacceptor domain
DM40_1745, DM40_1802, DM40_2357, ntrC, DM40_2788, prpR, rpoN, DM40_4006, DM40_4234, rpoN-2, DM40_5219, DM40_5220 -> Bacterial regulatory protein, Fis family, and Sigma-54, DNA binding domain
DM40_1802, ntrC, DM40_2788, rpoN, DM40_4006, rpoN-2 -> Mixed, incl. Sigma-54, DNA binding domain, and Activator
DM40_1879, DM40_2003, DM40_2503, DM40_3091, DM40_3389, DM40_3500, DM40_3734, DM40_4447, DM40_538, DM40_5580, DM40_5798, DM40_755 -> Diguanylate cyclase activity, and Putative diguanylate phosphodiesterase
